Protein biosynthesis > mRNA quality control > NMD Nonsense-Mediated Decay > eRF1-eRF3 aberrant mRNA detection complex > component eRF1
Avicennia marina, MapMan bin assignment (PLAZA 5.0)

Identifier: 17.3.2.1.1
Parent bin: Protein biosynthesis > mRNA quality control > NMD Nonsense-Mediated Decay > eRF1-eRF3 aberrant mRNA detection complex

Genes assigned to this bin (5):
MSTRG.22431 MSTRG.25423 MSTRG.27556 MSTRG.9038 MSTRG.9039
